Amino acids and related molecules in Litoreibacter janthinus DSM 26921
Subsystem of EMBL GEMs Litoreibacter janthinus DSM 26921, a genome-scale metabolic model of Litoreibacter janthinus DSM 26921. It holds 10 reactions and 8 genes.
The model file names no subsystems; reactions are grouped by the subsystem or pathway that their identifiers have in BiGG, VMH, KEGG or MetaCyc, so a group may be only a fragment of its pathway.

- L-Arginine + H2O => Urea + L Ornithine in the cytosol. Arginase (EC 3.5.3.1), encoded by WP_090211807.1.
- Carbamoyl phosphate + L Ornithine <=> L-Citrulline + H+ + Phosphate in the cytosol. Ornithine carbamoyltransferase (EC 2.1.3.3), encoded by WP_090218889.1.
- (R)-2,3-Dihydroxy-3-methylpentanoate => H2O + R 2 Oxo 3 methylpentanoate in the cytosol. Dihydroxy acid dehydratase  2 3 dihydroxy 3 methylpentanoate, encoded by WP_090212495.1.
- H2O + L-Isoleucine + Nicotinamide adenine dinucleotide <=> H+ + Nicotinamide adenine dinucleotide - reduced + Ammonium + R 2 Oxo 3 methylpentanoate in the cytosol. Isoleucine dehydrogenase (EC 1.4.1.20, 1.4.1.9), no gene assigned.
- L-Glutamate + 3-(Imidazol-4-yl)-2-oxopropyl phosphate => 2-Oxoglutarate + H+ + L-Histidinol phosphate in the cytosol. Histidinol phosphate transaminase (EC 2.6.1.9), encoded by WP_090215157.1 or WP_090220398.1.
- H+ + H2O + 1-(5-Phosphoribosyl)-AMP => 1-(5-Phosphoribosyl)-5-[(5-phosphoribosylamino)methylideneamino]imidazole-4-carboxamide in the cytosol. Phosphoribosyl AMP cyclohydrolase (EC 3.5.4.19), encoded by WP_090220201.1.
- Reduced thioredoxin + L methionine R oxide => H2O + L-Methionine + Oxidized thioredoxin in the cytosol. L methionine R oxide reductase  trdrd, encoded by WP_090216887.1.
- Hydrogen peroxide + L-Methionine => H2O + L methionine R oxide in the cytosol. L methionine R oxide  H2O2, encoded by WP_090216887.1.
- Hydrogen peroxide + L-Methionine => H2O + L Methionine S oxide in the cytosol. L methionine S oxide reductase  H2O2, encoded by WP_090219780.1.
- Reduced thioredoxin + L Methionine S oxide => H2O + L-Methionine + Oxidized thioredoxin in the cytosol. L methionine S oxide reductase  trdrd (EC 1.8.4.13, 1.8.4.14), encoded by WP_090219780.1.

Genes: WP_090211807.1, WP_090212495.1, WP_090215157.1, WP_090220398.1, WP_090216887.1, WP_090219780.1, WP_090218889.1, WP_090220201.1